Protein homeostasis > proteolysis > cysteine-type peptidase activities > C2-class calcium-activated protease (Phytocalpain)
Fragaria vesca, MapMan bin assignment (PLAZA 5.0)

Identifier: 19.4.1.2
Parent bin: Protein homeostasis > proteolysis > cysteine-type peptidase activities

Genes assigned to this bin (4):
- FvH4_3g45710
- FvH4_3g45670
- FvH4_3g45741
- FvH4_3g45640
